One subsystem of EMBL GEMs Thalassobaculum salexigens DSM 19539, a genome-scale metabolic model of Thalassobaculum salexigens DSM 19539: 3 reactions and 4 genes.
The model file names no subsystems; reactions are grouped by the subsystem or pathway that their identifiers have in BiGG, VMH, KEGG or MetaCyc, so a group may be only a fragment of its pathway.

reaction | equation | compartment | EC | gene rule | PMID
HSDx | L-Homoserine + NAD+ <=> L-Aspartate 4-semialdehyde + H+ + NADH | cytosol | 1.1.1.3 | WP_028794543.1 | -
L-allo-Threonine Aldolase | L-Allo-threonine => Acetaldehyde + Glycine | cytosol | 4.1.2.5 | WP_028794247.1 or WP_028794885.1 or WP_051243458.1 | -
Threonine aldolase | L-Threonine => Acetaldehyde + Glycine | cytosol | 4.1.2.5 | WP_028794247.1 or WP_028794885.1 or WP_051243458.1 | -

Genes: WP_028794543.1, WP_028794247.1, WP_028794885.1, WP_051243458.1

Subsystem: Glycine, serine, alanine, and threonine metabolism